# Solute transport > carrier-mediated transport > MOP superfamily > MATE family > metabolite transporter (EDS5)

Organism: Panicum hallii
Source: MapMan bin assignment (PLAZA 5.0)

Genes assigned to this bin (1):
- Pahal.1G017400

Identifier: 24.2.4.1.2
Parent bin: Solute transport > carrier-mediated transport > MOP superfamily > MATE family
